# Fatty acid biosynthesis - Candidatus Megaera endosymbiont of Mesostigma viride
KEGG pathway menm00061
Organism: Candidatus Megaera endosymbiont of Mesostigma viride (Prokaryotes > Bacteria > Alphaproteobacteria > Megaera)
Derived from the reference map by orthology, which does not show that the pathway is active here.
Class: Metabolism > Lipid metabolism

## Fatty acid biosynthesis, elongation (module M00083, complete in this genome)
1) Acetyl-[acyl-carrier protein] + Malonyl-[acyl-carrier protein] => Acetoacetyl-[acp]. Acetyl-[acyl-carrier protein] + Malonyl-[acyl-carrier protein] <=> Acetoacetyl-[acp] + CO2 + Acyl-carrier protein (R04355, EC 2.3.1.179). Catalysed by 3-oxoacyl-[acyl-carrier-protein] synthase II: fabF (LF888_00895).
2) Acetoacetyl-[acp] <=> (3R)-3-Hydroxybutanoyl-[acyl-carrier protein]. (3R)-3-Hydroxybutanoyl-[acyl-carrier protein] + NADP+ <=> Acetoacetyl-[acp] + NADPH + H+ (R04533, EC 1.1.1.100). Catalysed by 3-oxoacyl-[acyl-carrier protein] reductase: fabG (LF888_00885).
3) (3R)-3-Hydroxybutanoyl-[acyl-carrier protein] <=> But-2-enoyl-[acyl-carrier protein]. (3R)-3-Hydroxybutanoyl-[acyl-carrier protein] <=> But-2-enoyl-[acyl-carrier protein] + H2O (R04428, EC 4.2.1.59). Catalysed by 3-hydroxyacyl-[acyl-carrier-protein] dehydratase: fabZ (LF888_03975).
4) But-2-enoyl-[acyl-carrier protein] <=> Butyryl-[acp]. Butyryl-[acp] + NAD+ <=> But-2-enoyl-[acyl-carrier protein] + NADH + H+ (R04429, EC 1.3.1.9). Catalysed by enoyl-[acyl-carrier protein] reductase I: LF888_02830. Alternatively: Butyryl-[acp] + NADP+ <=> But-2-enoyl-[acyl-carrier protein] + NADPH + H+ (R04430, EC 1.3.1.10). Catalysed by enoyl-[acyl-carrier protein] reductase I: LF888_02830.
5) Butyryl-[acp] + Malonyl-[acyl-carrier protein] => 3-Oxohexanoyl-[acp]. Butyryl-[acp] + Malonyl-[acyl-carrier protein] <=> 3-Oxohexanoyl-[acp] + CO2 + Acyl-carrier protein (R04952, EC 2.3.1.179). Catalysed by 3-oxoacyl-[acyl-carrier-protein] synthase II: fabF.
6) 3-Oxohexanoyl-[acp] <=> (3R)-3-Hydroxyhexanoyl-[acyl-carrier protein]. (3R)-3-Hydroxyhexanoyl-[acyl-carrier protein] + NADP+ <=> 3-Oxohexanoyl-[acp] + NADPH + H+ (R04953, EC 1.1.1.100). Catalysed by 3-oxoacyl-[acyl-carrier protein] reductase: fabG.
7) (3R)-3-Hydroxyhexanoyl-[acyl-carrier protein] <=> trans-Hex-2-enoyl-[acp]. (3R)-3-Hydroxyhexanoyl-[acyl-carrier protein] <=> trans-Hex-2-enoyl-[acp] + H2O (R04954, EC 4.2.1.59). Catalysed by 3-hydroxyacyl-[acyl-carrier-protein] dehydratase: fabZ.
8) trans-Hex-2-enoyl-[acp] <=> Hexanoyl-[acp]. Hexanoyl-[acp] + NAD+ <=> trans-Hex-2-enoyl-[acp] + NADH + H+ (R04955, EC 1.3.1.9). Catalysed by enoyl-[acyl-carrier protein] reductase I: LF888_02830. Alternatively: Hexanoyl-[acp] + NADP+ <=> trans-Hex-2-enoyl-[acp] + NADPH + H+ (R04956, EC 1.3.1.10). Catalysed by enoyl-[acyl-carrier protein] reductase I: LF888_02830.
9) Hexanoyl-[acp] + Malonyl-[acyl-carrier protein] => 3-Oxooctanoyl-[acp]. Hexanoyl-[acp] + Malonyl-[acyl-carrier protein] <=> 3-Oxooctanoyl-[acp] + CO2 + Acyl-carrier protein (R04957, EC 2.3.1.179). Catalysed by 3-oxoacyl-[acyl-carrier-protein] synthase II: fabF.
10) 3-Oxooctanoyl-[acp] <=> (3R)-3-Hydroxyoctanoyl-[acyl-carrier protein]. (3R)-3-Hydroxyoctanoyl-[acyl-carrier protein] + NADP+ <=> 3-Oxooctanoyl-[acp] + NADPH + H+ (R04536, EC 1.1.1.100). Catalysed by 3-oxoacyl-[acyl-carrier protein] reductase: fabG.
11) (3R)-3-Hydroxyoctanoyl-[acyl-carrier protein] <=> trans-Oct-2-enoyl-[acp]. (3R)-3-Hydroxyoctanoyl-[acyl-carrier protein] <=> trans-Oct-2-enoyl-[acp] + H2O (R04537, EC 4.2.1.59). Catalysed by 3-hydroxyacyl-[acyl-carrier-protein] dehydratase: fabZ.
12) trans-Oct-2-enoyl-[acp] <=> Octanoyl-[acp]. Octanoyl-[acp] + NAD+ <=> trans-Oct-2-enoyl-[acp] + NADH + H+ (R04958, EC 1.3.1.9). Catalysed by enoyl-[acyl-carrier protein] reductase I: LF888_02830. Alternatively: Octanoyl-[acp] + NADP+ <=> trans-Oct-2-enoyl-[acp] + NADPH + H+ (R04959, EC 1.3.1.10). Catalysed by enoyl-[acyl-carrier protein] reductase I: LF888_02830.
13) Octanoyl-[acp] + Malonyl-[acyl-carrier protein] => 3-Oxodecanoyl-[acp]. Octanoyl-[acp] + Malonyl-[acyl-carrier protein] <=> 3-Oxodecanoyl-[acp] + CO2 + Acyl-carrier protein (R04960, EC 2.3.1.179). Catalysed by 3-oxoacyl-[acyl-carrier-protein] synthase II: fabF.
14) 3-Oxodecanoyl-[acp] <=> (3R)-3-Hydroxydecanoyl-[acyl-carrier protein]. (3R)-3-Hydroxydecanoyl-[acyl-carrier protein] + NADP+ <=> 3-Oxodecanoyl-[acp] + NADPH (R04534, EC 1.1.1.100). Catalysed by 3-oxoacyl-[acyl-carrier protein] reductase: fabG.
15) (3R)-3-Hydroxydecanoyl-[acyl-carrier protein] <=> trans-Dec-2-enoyl-[acp]. (3R)-3-Hydroxydecanoyl-[acyl-carrier protein] <=> trans-Dec-2-enoyl-[acp] + H2O (R04535, EC 4.2.1.59). Catalysed by 3-hydroxyacyl-[acyl-carrier-protein] dehydratase: fabZ.
16) trans-Dec-2-enoyl-[acp] <=> Decanoyl-[acp]. Decanoyl-[acp] + NAD+ <=> trans-Dec-2-enoyl-[acp] + NADH + H+ (R04961, EC 1.3.1.9). Catalysed by enoyl-[acyl-carrier protein] reductase I: LF888_02830. Alternatively: Decanoyl-[acp] + NADP+ <=> trans-Dec-2-enoyl-[acp] + NADPH + H+ (R04962, EC 1.3.1.10). Catalysed by enoyl-[acyl-carrier protein] reductase I: LF888_02830.
17) Decanoyl-[acp] + Malonyl-[acyl-carrier protein] => 3-Oxododecanoyl-[acp]. Decanoyl-[acp] + Malonyl-[acyl-carrier protein] <=> 3-Oxododecanoyl-[acp] + CO2 + Acyl-carrier protein (R04963, EC 2.3.1.179). Catalysed by 3-oxoacyl-[acyl-carrier-protein] synthase II: fabF.
18) 3-Oxododecanoyl-[acp] <=> (3R)-3-Hydroxydodecanoyl-[acyl-carrier protein]. (3R)-3-Hydroxydodecanoyl-[acyl-carrier protein] + NADP+ <=> 3-Oxododecanoyl-[acp] + NADPH + H+ (R04964, EC 1.1.1.100). Catalysed by 3-oxoacyl-[acyl-carrier protein] reductase: fabG.
19) (3R)-3-Hydroxydodecanoyl-[acyl-carrier protein] <=> trans-Dodec-2-enoyl-[acp]. (3R)-3-Hydroxydodecanoyl-[acyl-carrier protein] <=> trans-Dodec-2-enoyl-[acp] + H2O (R04965, EC 4.2.1.59). Catalysed by 3-hydroxyacyl-[acyl-carrier-protein] dehydratase: fabZ.
20) trans-Dodec-2-enoyl-[acp] <=> Dodecanoyl-[acyl-carrier protein]. Dodecanoyl-[acyl-carrier protein] + NAD+ <=> trans-Dodec-2-enoyl-[acp] + NADH + H+ (R04724, EC 1.3.1.9). Catalysed by enoyl-[acyl-carrier protein] reductase I: LF888_02830. Alternatively: Dodecanoyl-[acyl-carrier protein] + NADP+ <=> trans-Dodec-2-enoyl-[acp] + NADPH + H+ (R04725, EC 1.3.1.10). Catalysed by enoyl-[acyl-carrier protein] reductase I: LF888_02830.
21) Dodecanoyl-[acyl-carrier protein] + Malonyl-[acyl-carrier protein] => 3-Oxotetradecanoyl-[acp]. Dodecanoyl-[acyl-carrier protein] + Malonyl-[acyl-carrier protein] <=> 3-Oxotetradecanoyl-[acp] + CO2 + Acyl-carrier protein (R04726, EC 2.3.1.179). Catalysed by 3-oxoacyl-[acyl-carrier-protein] synthase II: fabF.
22) 3-Oxotetradecanoyl-[acp] <=> (3R)-3-Hydroxytetradecanoyl-[acyl-carrier protein]. (3R)-3-Hydroxytetradecanoyl-[acyl-carrier protein] + NADP+ <=> 3-Oxotetradecanoyl-[acp] + NADPH + H+ (R04566, EC 1.1.1.100). Catalysed by 3-oxoacyl-[acyl-carrier protein] reductase: fabG.
23) (3R)-3-Hydroxytetradecanoyl-[acyl-carrier protein] <=> trans-Tetradec-2-enoyl-[acp]. (3R)-3-Hydroxytetradecanoyl-[acyl-carrier protein] <=> trans-Tetradec-2-enoyl-[acp] + H2O (R04568, EC 4.2.1.59). Catalysed by 3-hydroxyacyl-[acyl-carrier-protein] dehydratase: fabZ.
24) trans-Tetradec-2-enoyl-[acp] <=> Tetradecanoyl-[acp]. Tetradecanoyl-[acp] + NAD+ <=> trans-Tetradec-2-enoyl-[acp] + NADH + H+ (R04966, EC 1.3.1.9). Catalysed by enoyl-[acyl-carrier protein] reductase I: LF888_02830. Alternatively: Tetradecanoyl-[acp] + NADP+ <=> trans-Tetradec-2-enoyl-[acp] + NADPH + H+ (R04967, EC 1.3.1.10). Catalysed by enoyl-[acyl-carrier protein] reductase I: LF888_02830.
25) Tetradecanoyl-[acp] + Malonyl-[acyl-carrier protein] => 3-Oxohexadecanoyl-[acp]. Tetradecanoyl-[acp] + Malonyl-[acyl-carrier protein] <=> 3-Oxohexadecanoyl-[acp] + CO2 + Acyl-carrier protein (R04968, EC 2.3.1.179). Catalysed by 3-oxoacyl-[acyl-carrier-protein] synthase II: fabF.
26) 3-Oxohexadecanoyl-[acp] <=> (3R)-3-Hydroxypalmitoyl-[acyl-carrier protein]. (3R)-3-Hydroxypalmitoyl-[acyl-carrier protein] + NADP+ <=> 3-Oxohexadecanoyl-[acp] + NADPH + H+ (R04543, EC 1.1.1.100). Catalysed by 3-oxoacyl-[acyl-carrier protein] reductase: fabG.
27) (3R)-3-Hydroxypalmitoyl-[acyl-carrier protein] <=> trans-Hexadec-2-enoyl-[acp]. (3R)-3-Hydroxypalmitoyl-[acyl-carrier protein] <=> trans-Hexadec-2-enoyl-[acp] + H2O (R04544, EC 4.2.1.59). Catalysed by 3-hydroxyacyl-[acyl-carrier-protein] dehydratase: fabZ.
28) trans-Hexadec-2-enoyl-[acp] <=> Hexadecanoyl-[acp]. Hexadecanoyl-[acp] + NAD+ <=> trans-Hexadec-2-enoyl-[acp] + NADH + H+ (R04969, EC 1.3.1.9). Catalysed by enoyl-[acyl-carrier protein] reductase I: LF888_02830. Alternatively: Hexadecanoyl-[acp] + NADP+ <=> trans-Hexadec-2-enoyl-[acp] + NADPH + H+ (R04970, EC 1.3.1.10). Catalysed by enoyl-[acyl-carrier protein] reductase I: LF888_02830.

## Fatty acid biosynthesis, initiation (module M00082, partly present)
1) Acetyl-CoA <=> Malonyl-CoA. Reaction R00742. No gene is listed for this step.
2) Malonyl-CoA => Malonyl-[acyl-carrier protein]. Malonyl-CoA + Acyl-carrier protein <=> CoA + Malonyl-[acyl-carrier protein] (R01626, EC 2.3.1.39). Catalysed by [acyl-carrier-protein] S-malonyltransferase: fabD (LF888_05395).
3) From the substrate of step 1: Acetyl-CoA => Acetyl-[acyl-carrier protein]. Reaction R01624. No gene is listed for this step.
4) Acetyl-[acyl-carrier protein] + Malonyl-[acyl-carrier protein] => Acetoacetyl-[acp]. Reaction R04355 (fabF), as in step 1 of module M00083.
  Alternative to steps 3-4: Acetyl-CoA + Malonyl-[acyl-carrier protein] => Acetoacetyl-[acp]. Acetyl-CoA + Malonyl-[acyl-carrier protein] <=> Acetoacetyl-[acp] + CoA + CO2 (R10707, EC 2.3.1.180). Catalysed by 3-oxoacyl-[acyl-carrier-protein] synthase III: LF888_04215.

## Further reactions
  Acyl-[acyl-carrier protein] + Malonyl-[acyl-carrier protein] => 3-Oxoacyl-[acyl-carrier protein]. Acyl-[acyl-carrier protein] + Malonyl-[acyl-carrier protein] <=> 3-Oxoacyl-[acyl-carrier protein] + CO2 + Acyl-carrier protein (R02768, EC 2.3.1.179). Catalysed by 3-oxoacyl-[acyl-carrier-protein] synthase II: fabF.
  3-Oxoacyl-[acyl-carrier protein] <=> (3R)-3-Hydroxyacyl-[acyl-carrier protein]. (3R)-3-Hydroxyacyl-[acyl-carrier protein] + NADP+ <=> 3-Oxoacyl-[acyl-carrier protein] + NADPH + H+ (R02767, EC 1.1.1.100). Catalysed by 3-oxoacyl-[acyl-carrier protein] reductase: fabG.
  (3R)-3-Hydroxyacyl-[acyl-carrier protein] <=> trans-2,3-Dehydroacyl-[acyl-carrier protein]. (3R)-3-Hydroxyacyl-[acyl-carrier protein] <=> trans-2,3-Dehydroacyl-[acyl-carrier protein] + H2O (R10208, EC 4.2.1.59). Catalysed by 3-hydroxyacyl-[acyl-carrier-protein] dehydratase: fabZ.
  trans-2,3-Dehydroacyl-[acyl-carrier protein] <=> Acyl-[acyl-carrier protein]. Acyl-[acyl-carrier protein] + NAD+ <=> trans-2,3-Dehydroacyl-[acyl-carrier protein] + NADH + H+ (R01403, EC 1.3.1.9). Catalysed by enoyl-[acyl-carrier protein] reductase I: LF888_02830.
  trans-2,3-Dehydroacyl-[acyl-carrier protein] <=> Acyl-[acyl-carrier protein]. Acyl-[acyl-carrier protein] + NADP+ <=> trans-2,3-Dehydroacyl-[acyl-carrier protein] + NADPH + H+ (R01404, EC 1.3.1.10). Catalysed by enoyl-[acyl-carrier protein] reductase I: LF888_02830.
  Hexadecanoyl-[acp] + Malonyl-[acyl-carrier protein] => 3-Oxostearoyl-[acp]. Hexadecanoyl-[acp] + Malonyl-[acyl-carrier protein] <=> 3-Oxostearoyl-[acp] + Acyl-carrier protein + CO2 (R07762, EC 2.3.1.179). Catalysed by 3-oxoacyl-[acyl-carrier-protein] synthase II: fabF.
  3-Oxostearoyl-[acp] <=> (3R)-3-Hydroxyoctadecanoyl-[acyl-carrier protein]. 3-Oxostearoyl-[acp] + NADPH + H+ <=> (3R)-3-Hydroxyoctadecanoyl-[acyl-carrier protein] + NADP+ (R07763, EC 1.1.1.100). Catalysed by 3-oxoacyl-[acyl-carrier protein] reductase: fabG.
  (3R)-3-Hydroxyoctadecanoyl-[acyl-carrier protein] <=> (2E)-Octadecenoyl-[acp]. (3R)-3-Hydroxyoctadecanoyl-[acyl-carrier protein] <=> (2E)-Octadecenoyl-[acp] + H2O (R07764, EC 2.3.1.-, 4.2.1.-). Catalysed by 3-hydroxyacyl-[acyl-carrier-protein] dehydratase: fabZ.
  (2E)-Octadecenoyl-[acp] <=> Octadecanoyl-[acyl-carrier protein]. (2E)-Octadecenoyl-[acp] + NADH + H+ <=> Octadecanoyl-[acyl-carrier protein] + NAD+ (R07765, EC 1.3.1.9). Catalysed by enoyl-[acyl-carrier protein] reductase I: LF888_02830.

## Other genes on the map
  acpP (LF888_00890): acyl carrier protein [K02078]

## Modules complete in this genome
  Fatty acid biosynthesis, elongation (M00083)
